One subsystem of EMBL GEMs Planomicrobium glaciei CGMCC 1 6846, a genome-scale metabolic model of Planomicrobium glaciei CGMCC 1 6846: 42 reactions and 40 genes.
The model file names no subsystems; reactions are grouped by the subsystem or pathway that their identifiers have in BiGG, VMH, KEGG or MetaCyc, so a group may be only a fragment of its pathway.

1. Acetaldehyde reversible transport
   Acetaldehyde [extracellular space] ⇌ Acetaldehyde [cytosol]
   Genes: none (spontaneous)

2. 2 oxoglutarate reversible transport via symport
   2-Oxoglutarate [extracellular space] + H+ [extracellular space] ⇌ 2-Oxoglutarate [cytosol] + H+ [cytosol]
   Genes: WP_074509145.1

3. L alanine reversible transport via proton symport
   L-Alanine [extracellular space] + H+ [extracellular space] ⇌ L-Alanine [cytosol] + H+ [cytosol]
   Genes: WP_074510546.1 or WP_074511569.1 or WP_074511784.1

4. Alanine-Sodium symporter
   L-Alanine [extracellular space] + Sodium [extracellular space] → L-Alanine [cytosol] + Sodium [cytosol]
   Genes: WP_074511569.1

5. D arabinose reversible transport
   D Arabinose [extracellular space] ⇌ D Arabinose [cytosol]

6. L arganine reversible transport via proton symport
   L-Arginine [extracellular space] + H+ [extracellular space] → L-Arginine [cytosol] + H+ [cytosol]
   Genes: WP_074509000.1

7. Butyrate transport via proton symport, reversible
   Butyrate (n-C4:0) [extracellular space] + H+ [extracellular space] ⇌ Butyrate (n-C4:0) [cytosol] + H+ [cytosol]

8. Benzoate transport (diffusion)
   Benzoate [extracellular space] ⇌ Benzoate [cytosol]
   Genes: none (spontaneous)

9. Lysine/Cadaverine antiporter
   1,5-Diaminopentane [cytosol] + H+ [extracellular space] + L-Lysine [extracellular space] → H+ [cytosol] + L-Lysine [cytosol] + 1,5-Diaminopentane [extracellular space]

10. Choline transport via proton symport
   Choline [extracellular space] + H+ [extracellular space] ⇌ Choline [cytosol] + H+ [cytosol]

11. Citrate reversible transport via symport
   Citrate [extracellular space] + H+ [extracellular space] → Citrate [cytosol] + H+ [cytosol]
   Genes: WP_074508883.1

12. CO2 transporter via diffusion
   CO2 [extracellular space] ⇌ CO2 [cytosol]
   Genes: none (spontaneous)

13. Deoxycytidine transport in via proton symport
   Deoxycytidine [extracellular space] + H+ [extracellular space] → Deoxycytidine [cytosol] + H+ [cytosol]
   Genes: WP_074508813.1

14. Deoxyribose transport via ABC system
   ATP [cytosol] + H2O [cytosol] + Deoxyribose [extracellular space] → ADP [cytosol] + H+ [cytosol] + Phosphate [cytosol] + Deoxyribose [cytosol]
   Genes: WP_036801803.1 and WP_074508690.1 and WP_074508691.1 and WP_074508692.1

15. Ethanolamine transport via diffusion  extracellular
   Ethanolamine [extracellular space] ⇌ Ethanolamine [cytosol]

16. Glycolate transport via proton symport, reversible
   Glycolate [extracellular space] + H+ [extracellular space] ⇌ Glycolate [cytosol] + H+ [cytosol]

17. Glycerol transport via channel
   Glycerol [cytosol] ⇌ Glycerol [extracellular space]
   Genes: WP_036810281.1

18. Glycine reversible transport via proton symport
   Glycine [extracellular space] + H+ [extracellular space] ⇌ Glycine [cytosol] + H+ [cytosol]
   Genes: WP_074511569.1 or WP_074511784.1

19. Guanine reversible transport via proton symport
   Guanine [extracellular space] + H+ [extracellular space] → Guanine [cytosol] + H+ [cytosol]
   Genes: WP_036804618.1 or WP_036807847.1

20. H2O transport via diffusion
   H2O [extracellular space] ⇌ H2O [cytosol]
   Genes: WP_074509941.1 (can also be spontaneous)

21. H2St
   Hydrogen sulfide [extracellular space] ⇌ Hydrogen sulfide [cytosol]
   Genes: none (spontaneous)

22. Hypoxanthine reversible transport via proton symport
   H+ [extracellular space] + Hypoxanthine [extracellular space] → H+ [cytosol] + Hypoxanthine [cytosol]
   Genes: WP_036804618.1 or WP_036807847.1

23. L-idonate transport via proton symport, reversible, EC 3.6.3
   H+ [extracellular space] + L-Idonate [extracellular space] ⇌ H+ [cytosol] + L-Idonate [cytosol]

24. Potassium reversible transport  via proton symport
   H+ [extracellular space] + Potassium [extracellular space] → H+ [cytosol] + Potassium [cytosol]
   Genes: WP_036807111.1 or (WP_036807111.1 and WP_074510263.1) or (WP_074510669.1 and WP_074510670.1)

25. Lactose transport via proton symport
   H+ [extracellular space] + Lactose [extracellular space] ⇌ H+ [cytosol] + Lactose [cytosol]

26. Sodium proton antiporter  HNA is 11
   Sodium [cytosol] + H+ [extracellular space] → H+ [cytosol] + Sodium [extracellular space]
   Genes: WP_036805303.1 or WP_036805308.1 or WP_036808360.1 or WP_053166214.1 or WP_074508794.1 or WP_074510169.1 or WP_074510179.1 or WP_074510180.1 or WP_074510181.1 or WP_074510374.1

27. Sodium proton antiporter (H:NA is 1.5)
   2 Sodium [cytosol] + 3 H+ [extracellular space] → 3 H+ [cytosol] + 2 Sodium [extracellular space]
   Genes: WP_074511483.1

28. Ammonia reversible transport
   Ammonium [extracellular space] ⇌ Ammonium [cytosol]
   Genes: WP_074509293.1 (can also be spontaneous)

29. NO transport (diffusion)
   Nitric oxide [extracellular space] ⇌ Nitric oxide [cytosol]

30. O2 transport  diffusion
   O2 [extracellular space] ⇌ O2 [cytosol]
   Genes: none (spontaneous)

31. Phosphate reversible transport via symport
   H+ [extracellular space] + Phosphate [extracellular space] ⇌ H+ [cytosol] + Phosphate [cytosol]
   Genes: WP_074508956.1 or WP_074510081.1

32. Pantothenate reversible transport via proton symport
   H+ [extracellular space] + (R)-Pantothenate [extracellular space] ⇌ H+ [cytosol] + (R)-Pantothenate [cytosol]
   Genes: WP_053165915.1

33. Pantothenate sodium symporter
   Sodium [extracellular space] + (R)-Pantothenate [extracellular space] ⇌ Sodium [cytosol] + (R)-Pantothenate [cytosol]
   Genes: WP_074510498.1

34. L proline reversible transport via proton symport
   H+ [extracellular space] + L-Proline [extracellular space] ⇌ H+ [cytosol] + L-Proline [cytosol]
   Genes: WP_074509283.1

35. L-serine via sodium symport
   Sodium [extracellular space] + L-Serine [extracellular space] → Sodium [cytosol] + L-Serine [cytosol]
   Genes: WP_074510890.1

36. Spermidine transport out via proton antiport
   Spermidine [cytosol] + H+ [extracellular space] → H+ [cytosol] + Spermidine [extracellular space]
   Genes: WP_074510743.1

37. Succinate transport via proton symport
   H+ [extracellular space] + Succinate [extracellular space] ⇌ H+ [cytosol] + Succinate [cytosol]
   Genes: WP_074509033.1 or WP_074509145.1

38. Thiamine transport in via proton symport
   H+ [extracellular space] + Thiamin [extracellular space] → H+ [cytosol] + Thiamin [cytosol]

39. L-threonine  via sodium symport
   Sodium [extracellular space] + L-Threonine [extracellular space] → Sodium [cytosol] + L-Threonine [cytosol]
   Genes: WP_074510890.1

40. Urea transport via facilitate diffusion
   Urea [extracellular space] ⇌ Urea [cytosol]

41. Uridine transport in via proton symport
   H+ [extracellular space] + Uridine [extracellular space] → H+ [cytosol] + Uridine [cytosol]
   Genes: WP_074508813.1 or WP_074508861.1

42. Xanthosine transport in via proton symport
   H+ [extracellular space] + Xanthosine [extracellular space] ⇌ H+ [cytosol] + Xanthosine [cytosol]
   Genes: WP_074508861.1

Subsystem: Transport, extracellular